Synthesis and degradation of ketone bodies in Nocardia wallacei
Subsystem of 480035.4 (emmamglass/ProbioticsAndWomensHealth), a genome-scale metabolic model of Nocardia wallacei. It holds 3 reactions and 5 genes.
The model file names no subsystems; reactions are grouped by the subsystem or pathway that their identifiers have in BiGG, VMH, KEGG or MetaCyc, so a group may be only a fragment of its pathway.
Identifiers like sde:Sde_1324 are KEGG genes, often of other species, which seem to stand in for this genome's matching genes.

1. 3-Hydroxybutanoate:Nad+ Oxidoreductase, Glyoxysome (rxn34633_c), EC 1.1.1.30
   (R)-3-Hydroxybutanoate + NAD ⇌ NADH + H+ + Acetoacetate  (cytosol)
   Genes: sde:Sde_1324 or hoe:IMCC20628_01396

2. Hydroxymethylglutaryl Coenzyme A Lyase (rxn27937_c), EC 4.1.3.4
   HMG-CoA → Acetoacetate + Acetyl-CoA  (cytosol)
   Genes: nno:NONO_c63570

3. Hydroxymethylglutaryl Coa Synthase, Mitochondrial (rxn30395_c), EC 2.3.3.10, 4.1.3.5
   H2O + Acetyl-CoA + Acetoacetyl-CoA → CoA + H+ + HMG-CoA  (cytosol)
   Genes: dax:FDQ92_13935 or htu:Htur_1925